IMP biosynthesis via de novo pathway in Chlorella sorokiniana

Class: Purine metabolism. Proteins placed by automatic annotation (unreviewed entries).

Sub-pathway: IMP from 5-formamido-1-(5-phospho-D-ribosyl)imidazole-4-carboxamide
Step 1 of 1: IMP cyclohydrolase (EC 3.5.4.10); phosphoribosylaminoimidazolecarboxamide formyltransferase (EC 2.1.2.3). Genes: C2E21_8196 (A0A2P6TF29)
  IMP + H2O = 5-formamido-1-(5-phospho-D-ribosyl)imidazole-4-carboxamide [RHEA:18445]
  (6R)-10-formyltetrahydrofolate + 5-amino-1-(5-phospho-beta-D-ribosyl)imidazole-4-carboxamide = 5-formamido-1-(5-phospho-D-ribosyl)imidazole-4-carboxamide + (6S)-5,6,7,8-tetrahydrofolate [RHEA:22192]

Sub-pathway: N(1)-(5-phospho-D-ribosyl)glycinamide from 5-phospho-alpha-D-ribose 1-diphosphate
Step 1 of 2: amidophosphoribosyltransferase (EC 2.4.2.14). Genes: C2E21_2781 (A0A2P6TX61)
  5-phospho-beta-D-ribosylamine + L-glutamate + diphosphate = 5-phospho-alpha-D-ribose 1-diphosphate + L-glutamine + H2O [RHEA:14905]

Sub-pathway: N(2)-formyl-N(1)-(5-phospho-D-ribosyl)glycinamide from N(1)-(5-phospho-D-ribosyl)glycinamide (10-formyl THF route)
Step 1 of 1: phosphoribosylglycinamide formyltransferase 1 (EC 2.1.2.2). Genes: C2E21_0730 (A0A2P6U216)
  N(1)-(5-phospho-beta-D-ribosyl)glycinamide + (6R)-10-formyltetrahydrofolate = N(2)-formyl-N(1)-(5-phospho-beta-D-ribosyl)glycinamide + (6S)-5,6,7,8-tetrahydrofolate + H(+) [RHEA:15053]

Sub-pathway: 5-amino-1-(5-phospho-D-ribosyl)imidazole from N(2)-formyl-N(1)-(5-phospho-D-ribosyl)glycinamide
Step 1 of 2: phosphoribosylformylglycinamidine synthase (EC 6.3.5.3). Genes: C2E21_0120 (A0A2P6U4X5)
  N(2)-formyl-N(1)-(5-phospho-beta-D-ribosyl)glycinamide + L-glutamine + ATP + H2O = 2-formamido-N(1)-(5-O-phospho-beta-D-ribosyl)acetamidine + L-glutamate + ADP + phosphate + H(+) [RHEA:17129]
Step 2 of 2: phosphoribosylformylglycinamidine cyclo-ligase (EC 6.3.3.1). Genes: C2E21_9487 (A0A2P6TBB3)
  2-formamido-N(1)-(5-O-phospho-beta-D-ribosyl)acetamidine + ATP = 5-amino-1-(5-phospho-beta-D-ribosyl)imidazole + ADP + phosphate + H(+) [RHEA:23032]

Sub-pathway: 5-amino-1-(5-phospho-D-ribosyl)imidazole-4-carboxylate from 5-amino-1-(5-phospho-D-ribosyl)imidazole (carboxylase route)
Step 1 of 1: phosphoribosylaminoimidazole carboxylase (EC 4.1.1.21). Genes: C2E21_1452 (A0A2P6TZP6)
  5-amino-1-(5-phospho-D-ribosyl)imidazole-4-carboxylate + H(+) = 5-amino-1-(5-phospho-beta-D-ribosyl)imidazole + CO2 [RHEA:10792]

Sub-pathway: 5-amino-1-(5-phospho-D-ribosyl)imidazole-4-carboxamide from 5-amino-1-(5-phospho-D-ribosyl)imidazole-4-carboxylate
Step 1 of 2: phosphoribosylaminoimidazolesuccinocarboxamide synthase (EC 6.3.2.6). Genes: C2E21_2033 (A0A2P6TZ45)
  5-amino-1-(5-phospho-D-ribosyl)imidazole-4-carboxylate + L-aspartate + ATP = (2S)-2-[5-amino-1-(5-phospho-beta-D-ribosyl)imidazole-4-carboxamido]succinate + ADP + phosphate + 2 H(+) [RHEA:22628]
Step 2 of 2: adenylosuccinate lyase (EC 4.3.2.2). Genes: C2E21_2162 (A0A2P6TY78)
  N(6)-(1,2-dicarboxyethyl)-AMP = fumarate + AMP [RHEA:16853]
  (2S)-2-[5-amino-1-(5-phospho-beta-D-ribosyl)imidazole-4-carboxamido]succinate = 5-amino-1-(5-phospho-beta-D-ribosyl)imidazole-4-carboxamide + fumarate [RHEA:23920]

Not placed at a step:
Other members. Genes: C2E21_5024 (A0A2P6TQ96), C2E21_4620 (A0A2P6TQU2)
